Purine metabolism in Candidatus Nanoperiomorbus periodonticus
Subsystem of 2080845.3 (emmamglass/ProbioticsAndWomensHealth), a genome-scale metabolic model of Candidatus Nanoperiomorbus periodonticus. It holds 25 reactions and 28 genes.
The model file names no subsystems; reactions are grouped by the subsystem or pathway that their identifiers have in BiGG, VMH, KEGG or MetaCyc, so a group may be only a fragment of its pathway.
Gene identifiers with a prefix, such as fsi:Flexsi_0312, appear to be sequence matches in KEGG and can belong to other species.

- PPi + APS → ATP + Sulfate in the cytosol. Sulfate Adenylyltransferase (EC 2.7.7.4), encoded by fsi:Flexsi_0312 or pmob:HG718_01310 or rpa:RPA0753 or brs:S23_10390 or aace:A0U92_07850.
- ATP + APS ⇌ 3-phosphoadenylylsulfate + ADP + H+ in the cytosol. Adenylylsulfate Kinase (EC 2.7.1.25), encoded by fsi:Flexsi_0312 or pmob:HG718_01310 or rpa:RPA0753 or brs:S23_10390 or aace:A0U92_07850.
- ATP + APS → AppppA + Sulfate + H+ in the cytosol. APS:ATP adenylyltransferase (EC 2.7.7.53), encoded by tba:TERMP_01650.
- H2O + AppppA ⇌ ATP + AMP + H+ in the cytosol. P1,P4-Bis(5'-Adenosyl)-Tetraphosphate Adenylohydrolase (EC 3.6.1.17, 3.6.1.61), encoded by bts:Btus_1250.
- ATP + ADP → Phosphate + H+ + AppppA in the cytosol. ADP:ATP adenylyltransferase (EC 2.7.7.53), encoded by tba:TERMP_01650.
- dITP + H2O → dIMP + PPi + 2 H+ in the cytosol. 2'-Deoxyinosine-5'-triphosphate pyrophosphohydrolase (EC 3.6.1.-, 3.6.1.19), encoded by pys:Py04_0397 or sox:TM7x_01790 or sox:TM7x_01890 or bhf:C3V43_09545 or mev:Metev_1664.
- XTP + H2O → XMP + PPi + 2 H+ in the cytosol. XTP pyrophosphohydrolase (EC 3.6.1.-, 3.6.1.19, 3.6.1.66), encoded by pys:Py04_0397 or sox:TM7x_01790 or sox:TM7x_01890 or bhf:C3V43_09545 or mev:Metev_1664.
- ATP + NH3 + XMP → PPi + AMP + 3 H+ + GMP in the cytosol. Gmp Synthetase (EC 6.3.4.1, 6.3.5.2), encoded by mip:AXH82_16290.
- ATP + H+ + GMP ⇌ ADP + GDP in the cytosol. Guanylate Kinase (EC 2.7.4.8), encoded by fsi:Flexsi_1565 or nms:NMBM01240355_1587.
- H2O + ATP + L-Glutamine + XMP → PPi + AMP + L-Glutamate + 3 H+ + GMP in the cytosol. GMP synthase (EC 6.3.5.2), encoded by mip:AXH82_16290.
- GTP + H2O → GMP + PPi + 2 H+ in the cytosol. GTP diphosphohydrolase (diphosphate-forming) (EC 3.6.1.19, 3.6.1.8), encoded by pys:Py04_0397 or sox:TM7x_01790 or sox:TM7x_01890 or bhf:C3V43_09545 or mev:Metev_1664.
- dGTP + H2O → dGMP + PPi + 2 H+ in the cytosol. 2'-Deoxyguanosine 5'-triphosphate diphosphohydrolase (EC 3.6.1.-, 3.6.1.19), encoded by pys:Py04_0397 or sox:TM7x_01790 or sox:TM7x_01890 or bhf:C3V43_09545 or mev:Metev_1664.
- ATP + H+ + dGMP ⇌ dGDP + ADP in the cytosol. Dgmp Phosphotransferase (EC 2.7.4.12, 2.7.4.8), encoded by fsi:Flexsi_1565 or nms:NMBM01240355_1587.
- GDP + trdrd ⇌ H2O + dGDP + trdox in the cytosol. 2'-Deoxyguanosine 5'-diphosphate:oxidized-thioredoxin (EC 1.17.4.1), encoded by nga:Ngar_c00250.
- ADP + trdrd ⇌ H2O + dADP + trdox in the cytosol. 2'-Deoxyadenosine 5'-diphosphate:oxidized-thioredoxin (EC 1.17.4.1), encoded by nga:Ngar_c00250.
- dAMP + ATP + H+ ⇌ dADP + ADP in the cytosol. Atp:Damp Phosphotransferase (EC 2.7.4.11, 2.7.4.3), encoded by sox:TM7x_00765 or sbe:RAAC3_TM7C01G0209.
- ITP + H2O → IMP + PPi + 2 H+ in the cytosol. Inosine 5'-triphosphate pyrophosphohydrolase (EC 3.6.1.-, 3.6.1.19, 3.6.1.8), encoded by pys:Py04_0397 or sox:TM7x_01790 or sox:TM7x_01890 or bhf:C3V43_09545 or mev:Metev_1664.
- ATP → cAMP + PPi + H+ in the cytosol. Adenylate Cyclase, Nucleus (EC 4.6.1.1), encoded by ter:Tery_3412 or mic:Mic7113_5472 or arp:NIES39_E02730 or bof:FQV39_14950 or aey:CDG81_20720.
- GTP → cGMP + PPi + H+ in the cytosol. Guanylate Cyclase, Nucleus (EC 4.6.1.1, 4.6.1.2), encoded by ter:Tery_3412 or mic:Mic7113_5472 or arp:NIES39_E02730 or bof:FQV39_14950 or aey:CDG81_20720.
- H2O + ATP → ADP + Phosphate + H+ in the cytosol. 3.6.4.9-RXN (EC 3.6.1.15, 3.6.1.3, 3.6.1.5), encoded by krs:EQG70_01395 or saf:SULAZ_1426 or wwe:P147_WWE3C01G0340.
- ATP + AMP + H+ ⇌ 2 ADP in the cytosol. Adenylokinase (EC 2.7.4.3), encoded by sox:TM7x_00765 or sbe:RAAC3_TM7C01G0209.
- ATP + GTP ⇌ AMP + 2 H+ + Guanosine 5'-triphosphate,3'-diphosphate in the cytosol. Gtp Diphosphokinase (EC 2.7.6.5), encoded by sox:TM7x_02460.
- Guanosine 5'-triphosphate,3'-diphosphate + H2O → Guanosine 3',5'-bis(diphosphate) + Phosphate + H+ in the cytosol. Guanosine-5'-Triphosphate,3'-Diphosphate Pyrophosphatase (EC 3.6.1.11, 3.6.1.40), encoded by fmo:C4N19_11725.
- H2O + Guanosine 3',5'-bis(diphosphate) → GDP + PPi in the cytosol. Guanosine-3',5'-bis(diphosphate) 3'-pyrophosphohydrolase (EC 3.1.7.2), encoded by sox:TM7x_02460.
- ATP + Deoxyadenosine ⇌ ADP + H+ + dAMP in the cytosol. ATP:deoxyadenosine 5'-phosphotransferase (EC 2.7.1.76), no gene assigned.